Aminoacyl-tRNA biosynthesis - Stenotrophomonas forensis
KEGG pathway sfoe00970
Organism: Stenotrophomonas forensis (Prokaryotes > Bacteria > other Gammaproteobacteria > Stenotrophomonas)
The steps and any description are KEGG's general ones. This genome's genes are matched to them by orthology.
Only part of this genome's gene assignments is listed here.
Class: Genetic Information Processing > Translation

Reactions:
L-Tyrosine => L-Tyrosyl-tRNA(Tyr). ATP + L-Tyrosine + tRNA(Tyr) <=> AMP + Diphosphate + L-Tyrosyl-tRNA(Tyr) (R02918, EC 6.1.1.1). Catalysed by tyrosyl-tRNA synthetase: tyrS (K5L94_01535).
L-Alanine => L-Alanyl-tRNA. ATP + L-Alanine + tRNA(Ala) <=> AMP + Diphosphate + L-Alanyl-tRNA (R03038, EC 6.1.1.7). Catalysed by alanyl-tRNA synthetase: alaS (K5L94_08995).
L-Arginine => L-Arginyl-tRNA(Arg). ATP + L-Arginine + tRNA(Arg) <=> AMP + Diphosphate + L-Arginyl-tRNA(Arg) (R03646, EC 6.1.1.19). Catalysed by arginyl-tRNA synthetase: argS (K5L94_01440).
L-Asparagine => L-Asparaginyl-tRNA(Asn). ATP + L-Asparagine + tRNA(Asn) <=> AMP + Diphosphate + L-Asparaginyl-tRNA(Asn) (R03648, EC 6.1.1.22). Catalysed by asparaginyl-tRNA synthetase: asnS (K5L94_14600).
L-Cysteine => L-Cysteinyl-tRNA(Cys). ATP + L-Cysteine + tRNA(Cys) <=> AMP + Diphosphate + L-Cysteinyl-tRNA(Cys) (R03650, EC 6.1.1.16). Catalysed by cysteinyl-tRNA synthetase: cysS (K5L94_15290).
Glycine => Glycyl-tRNA(Gly). ATP + Glycine + tRNA(Gly) <=> AMP + Diphosphate + Glycyl-tRNA(Gly) (R03654, EC 6.1.1.14). Catalysed by glycyl-tRNA synthetase alpha chain: glyQ (K5L94_21645); glycyl-tRNA synthetase beta chain: glyS (K5L94_21640).
L-Histidine => L-Histidyl-tRNA(His). ATP + L-Histidine + tRNA(His) <=> AMP + Diphosphate + L-Histidyl-tRNA(His) (R03655, EC 6.1.1.21). Catalysed by histidyl-tRNA synthetase: hisS (K5L94_10395).
L-Isoleucine => L-Isoleucyl-tRNA(Ile). ATP + L-Isoleucine + tRNA(Ile) <=> AMP + Diphosphate + L-Isoleucyl-tRNA(Ile) (R03656, EC 6.1.1.5). Catalysed by isoleucyl-tRNA synthetase: ileS (K5L94_05875).
L-Leucine => L-Leucyl-tRNA. ATP + L-Leucine + tRNA(Leu) <=> AMP + Diphosphate + L-Leucyl-tRNA (R03657, EC 6.1.1.4). Catalysed by leucyl-tRNA synthetase: leuS (K5L94_16260).
L-Lysine => L-Lysyl-tRNA. ATP + L-Lysine + tRNA(Lys) <=> AMP + Diphosphate + L-Lysyl-tRNA (R03658, EC 6.1.1.6). Catalysed by lysyl-tRNA synthetase, class II: lysS (K5L94_10780).
L-Methionine => L-Methionyl-tRNA. ATP + L-Methionine + tRNA(Met) <=> AMP + Diphosphate + L-Methionyl-tRNA (R03659, EC 6.1.1.10). Catalysed by methionyl-tRNA synthetase: metG (K5L94_16340).
L-Methionyl-tRNA + 10-Formyltetrahydrofolate <=> Tetrahydrofolate + N-Formylmethionyl-tRNA (R03940, EC 2.1.2.9). Catalysed by methionyl-tRNA formyltransferase: fmt (K5L94_19670).
L-Phenylalanine => L-Phenylalanyl-tRNA(Phe). ATP + L-Phenylalanine + tRNA(Phe) <=> AMP + Diphosphate + L-Phenylalanyl-tRNA(Phe) (R03660, EC 6.1.1.20). Catalysed by phenylalanyl-tRNA synthetase alpha chain: K5L94_15670; phenylalanyl-tRNA synthetase beta chain: pheT (K5L94_15665).
L-Serine => L-Seryl-tRNA(Ser). ATP + L-Serine + tRNA(Ser) <=> AMP + Diphosphate + L-Seryl-tRNA(Ser) (R03662, EC 6.1.1.11). Catalysed by seryl-tRNA synthetase: serS (K5L94_14270).
L-Threonine => L-Threonyl-tRNA(Thr). ATP + L-Threonine + tRNA(Thr) <=> AMP + Diphosphate + L-Threonyl-tRNA(Thr) (R03663, EC 6.1.1.3). Catalysed by threonyl-tRNA synthetase: thrS (K5L94_15690).
L-Valine => L-Valyl-tRNA(Val). ATP + L-Valine + tRNA(Val) <=> AMP + Diphosphate + L-Valyl-tRNA(Val) (R03665, EC 6.1.1.9). Catalysed by valyl-tRNA synthetase: K5L94_02720.
L-Aspartate => L-Aspartyl-tRNA(Asp). tRNA(Asp) + L-Aspartate + ATP <=> L-Aspartyl-tRNA(Asp) + Diphosphate + AMP (R05577, EC 6.1.1.12). Catalysed by aspartyl-tRNA synthetase: aspS (K5L94_17370).
L-Glutamate => L-Glutamyl-tRNA(Glu). tRNA(Glu) + L-Glutamate + ATP <=> L-Glutamyl-tRNA(Glu) + Diphosphate + AMP (R05578, EC 6.1.1.17). Catalysed by glutamyl-tRNA synthetase: gltX (K5L94_06765).
L-Serine => L-Seryl-tRNA(Sec). ATP + L-Serine + tRNA(Sec) <=> AMP + Diphosphate + L-Seryl-tRNA(Sec) (R08218, EC 6.1.1.11). Catalysed by seryl-tRNA synthetase: serS.
L-Seryl-tRNA(Sec) => L-Selenocysteinyl-tRNA(Sec). L-Seryl-tRNA(Sec) + Selenophosphoric acid <=> L-Selenocysteinyl-tRNA(Sec) + Orthophosphate (R08219, EC 2.9.1.1). Catalysed by L-seryl-tRNA(Ser) seleniumtransferase: selA (K5L94_18070).

Other genes on the map:
K5L94_04365: tRNA-Asp [K14221]
K5L94_04380: tRNA-Asp [K14221]
K5L94_13820: tRNA-Glu [K14224]
K5L94_01575: tRNA-Ile [K14227]
